Cytoskeleton organisation > actin and tubulin folding > Prefoldin co-chaperone complex > component PFD3
Citrus clementina, MapMan bin assignment (PLAZA 5.0)

Identifier: 20.3.2.3
Parent bin: Cytoskeleton organisation > actin and tubulin folding > Prefoldin co-chaperone complex

Genes assigned to this bin (1):
- LOC18031205 (probable prefoldin subunit 3)
